# Lipid metabolism > fatty acid biosynthesis > endoplasmic reticulum-localized fatty acid elongase (FAE) system > fatty acid elongation complex > condensing enzyme activities

Organism: Brassica napus
Source: MapMan bin assignment (PLAZA 5.0)

Lipid metabolism > fatty acid biosynthesis > endoplasmic reticulum-localized fatty acid elongase (FAE) system > fatty acid elongation complex > condensing enzyme activities > 3-ketoacyl-CoA synthase (KCS) (64):
A01p04180, A02p15130, A02p17220, A02p28010, A02p37870, A03p45730, A03p48740, A03p62770, A04p20290, A04p21720, A05p01070, A06p04920, A06p15580, A06p47730, A07p04570, A07p05400, A07p19120, A07p30830, A07p31980, A08p16760, A08p16770, A08p35450, A09p10940, A09p39390, A09p55360,
A09p59330, A09p68910, A10p00770, A10p02650, A10p31230, A10p31570, C01p04550, C02p24860, C02p28870, C02p44250, C02p57030, C03p56910, C03p56920, C03p85720, C03p85730, C04p01210, C04p22680, C04p56000, C04p57840, C05p00810, C05p02430, C05p05830, C05p17860, C05p25020, C06p35730,
C06p37570, C07p07390, C07p08700, C07p26290, C07p46830, C07p60490, C08p00940, C08p03370, C08p38280, C08p42590, C08p53480, C09p12920, C09p71850, C09p72240

Lipid metabolism > fatty acid biosynthesis > endoplasmic reticulum-localized fatty acid elongase (FAE) system > fatty acid elongation complex > condensing enzyme activities > condensing enzyme (ELO) (10):
BNapus_Darmor_BZH_scaffold_118p00100, C05p60750, A05p41550, BNapus_Darmor_BZH_scaffold_118p00090, A03p34690, C07p62060, A03p64660, A07p40630, C06p49000, C03p42160

Identifier: 5.1.6.1.4
Parent bin: Lipid metabolism > fatty acid biosynthesis > endoplasmic reticulum-localized fatty acid elongase (FAE) system > fatty acid elongation complex
Child terms with annotated genes: Lipid metabolism > fatty acid biosynthesis > endoplasmic reticulum-localized fatty acid elongase (FAE) system > fatty acid elongation complex > condensing enzyme activities > 3-ketoacyl-CoA synthase (KCS) (64); Lipid metabolism > fatty acid biosynthesis > endoplasmic reticulum-localized fatty acid elongase (FAE) system > fatty acid elongation complex > condensing enzyme activities > condensing enzyme (ELO) (10)
